L-lysine biosynthesis via AAA pathway in Morchella conica CCBAS932

Class: Amino-acid biosynthesis. Proteins placed by automatic annotation (unreviewed entries).

Sub-pathway: L-alpha-aminoadipate from 2-oxoglutarate
Step 1 of 5: homocitrate synthase (EC 2.3.3.14). Genes: P167DRAFT_531086 (A0A3N4L3V8)
  acetyl-CoA + 2-oxoglutarate + H2O = (2R)-homocitrate + CoA + H(+) [RHEA:12929]
Step 3 of 5: homoaconitate hydratase (EC 4.2.1.36). Genes: P167DRAFT_608828 (A0A3N4KCT1)
  (2R,3S)-homoisocitrate = cis-homoaconitate + H2O [RHEA:15485]

Sub-pathway: L-lysine from L-alpha-aminoadipate (fungal route)
Step 1 of 3: L-2-aminoadipate reductase (EC 1.2.1.95); L-aminoadipate-semialdehyde dehydrogenase (EC 1.2.1.31). Genes: P167DRAFT_520798 (A0A3N4KTR0)
  (S)-2-amino-6-oxohexanoate + AMP + diphosphate + NADP(+) = L-2-aminoadipate + NADPH + ATP + H(+) [RHEA:46936]
  (S)-2-amino-6-oxohexanoate + NADP(+) + H2O = L-2-aminoadipate + NADPH + 2 H(+) [RHEA:12304]
  (S)-2-amino-6-oxohexanoate + NAD(+) + H2O = L-2-aminoadipate + NADH + 2 H(+) [RHEA:12308]
Step 3 of 3: saccharopine dehydrogenase (NAD(+), L-lysine-forming) (EC 1.5.1.7). Genes: P167DRAFT_536357 (A0A3N4KM97)
  L-saccharopine + NAD(+) + H2O = L-lysine + 2-oxoglutarate + NADH + H(+) [RHEA:12440]
